# Pyruvate metabolism - Phenylobacterium montanum
KEGG pathway caul00620
Organism: Phenylobacterium montanum (Prokaryotes > Bacteria > Alphaproteobacteria > Phenylobacterium)
The steps and any description are KEGG's general ones. This genome's genes are matched to them by orthology.
Class: Metabolism > Carbohydrate metabolism

Pyruvate oxidation, pyruvate => acetyl-CoA (module M00307, complete in this genome)
Step 1: Pyruvate + Thiamin diphosphate => 2-(alpha-Hydroxyethyl)thiamine diphosphate. Pyruvate + Thiamin diphosphate <=> 2-(alpha-Hydroxyethyl)thiamine diphosphate + CO2 (R00014, EC 1.2.4.1). Catalysed by pyruvate dehydrogenase E1 component subunit alpha: pdhA (KCG34_02945); pyruvate dehydrogenase E1 component subunit beta: KCG34_02950; pyruvate dehydrogenase E1 component: KCG34_08560.
Step 2: 2-(alpha-Hydroxyethyl)thiamine diphosphate + Enzyme N6-(lipoyl)lysine <=> [Dihydrolipoyllysine-residue acetyltransferase] S-acetyldihydrolipoyllysine + Thiamin diphosphate (R03270, EC 1.2.4.1). Catalysed by pyruvate dehydrogenase E1 component subunit alpha: pdhA; pyruvate dehydrogenase E1 component subunit beta: KCG34_02950; pyruvate dehydrogenase E1 component: KCG34_08560.
Step 3: [Dihydrolipoyllysine-residue acetyltransferase] S-acetyldihydrolipoyllysine <=> Acetyl-CoA + Enzyme N6-(dihydrolipoyl)lysine. Acetyl-CoA + Enzyme N6-(dihydrolipoyl)lysine <=> CoA + [Dihydrolipoyllysine-residue acetyltransferase] S-acetyldihydrolipoyllysine (R02569, EC 2.3.1.12). Catalysed by pyruvate dehydrogenase E2 component (dihydrolipoyllysine-residue acetyltransferase): KCG34_02965, KCG34_11325, KCG34_12005.
Alternative to steps 1-3: Pyruvate => Acetyl-CoA. Pyruvate + CoA + NAD+ <=> Acetyl-CoA + CO2 + NADH + H+ (R00209, EC 1.2.1.104). Catalysed by pyruvate dehydrogenase E1 component subunit alpha: pdhA; pyruvate dehydrogenase E1 component subunit beta: KCG34_02950; pyruvate dehydrogenase E1 component: KCG34_08560; dihydrolipoyl dehydrogenase: lpdA (KCG34_02970), KCG34_17240; pyruvate dehydrogenase E2 component (dihydrolipoyllysine-residue acetyltransferase): KCG34_02965, KCG34_11325, KCG34_12005. Alternatively: 2 Reduced ferredoxin + Acetyl-CoA + CO2 + 2 H+ <=> 2 Oxidized ferredoxin + Pyruvate + CoA (R01196, EC 1.2.7.11). Catalysed by 2-oxoglutarate/2-oxoacid ferredoxin oxidoreductase subunit alpha: KCG34_19105; 2-oxoglutarate/2-oxoacid ferredoxin oxidoreductase subunit beta: KCG34_19110.
Step 4: Enzyme N6-(dihydrolipoyl)lysine <=> Enzyme N6-(lipoyl)lysine. Enzyme N6-(dihydrolipoyl)lysine + NAD+ <=> Enzyme N6-(lipoyl)lysine + NADH + H+ (R07618, EC 1.8.1.4). Catalysed by dihydrolipoyl dehydrogenase: lpdA, KCG34_17240.

Phosphate acetyltransferase-acetate kinase pathway, acetyl-CoA => acetate (module M00579, complete in this genome)
Step 1: Acetyl-CoA <=> Acetyl phosphate. Acetyl-CoA + Orthophosphate <=> CoA + Acetyl phosphate (R00230, EC 2.3.1.8). Catalysed by phosphate acetyltransferase: KCG34_15475.
Step 2: Acetyl phosphate <=> Acetate. ATP + Acetate <=> ADP + Acetyl phosphate (R00315, EC 2.7.2.1). Catalysed by acetate kinase: KCG34_15480.

CAM (Crassulacean acid metabolism), dark (module M00168, complete in this genome)
Step 1: Phosphoenolpyruvate + CO2 => Oxaloacetate. Orthophosphate + Oxaloacetate <=> H2O + Phosphoenolpyruvate + CO2 (R00345, EC 4.1.1.31). Catalysed by phosphoenolpyruvate carboxylase: ppc (KCG34_08940).
Step 2: Oxaloacetate <=> (S)-Malate. (S)-Malate + NAD+ <=> Oxaloacetate + NADH + H+ (R00342, EC 1.1.1.37). Catalysed by malate dehydrogenase: mdh (KCG34_17170).

CAM (Crassulacean acid metabolism), light (module M00169, complete in this genome)
Step 1: (S)-Malate <=> Pyruvate + CO2. (S)-Malate + NADP+ <=> Pyruvate + CO2 + NADPH + H+ (R00216, EC 1.1.1.40). Catalysed by malate dehydrogenase (oxaloacetate-decarboxylating)(NADP+): KCG34_14370, KCG34_23175.
Step 2: Pyruvate <=> Phosphoenolpyruvate. ATP + Pyruvate + Orthophosphate <=> AMP + Phosphoenolpyruvate + Diphosphate (R00206, EC 2.7.9.1). Catalysed by pyruvate, orthophosphate dikinase: KCG34_24150.

Further reactions
Pyruvate <=> Phosphoenolpyruvate. ATP + Pyruvate + H2O <=> AMP + Phosphoenolpyruvate + Orthophosphate (R00199, EC 2.7.9.2). Catalysed by pyruvate, water dikinase: ppsA (KCG34_17710).
Phosphoenolpyruvate => Pyruvate. ATP + Pyruvate <=> ADP + Phosphoenolpyruvate (R00200, EC 2.7.1.40). Catalysed by pyruvate kinase: pyk (KCG34_15970).
Acetyl phosphate => Acetate. Acetyl phosphate + H2O <=> Acetate + Orthophosphate (R00317, EC 3.6.1.7). Catalysed by acylphosphatase: KCG34_05900.
Acetate <=> Acetyl adenylate. ATP + Acetate <=> Diphosphate + Acetyl adenylate (R00316, EC 6.2.1.1). Catalysed by acetyl-CoA synthetase: acs (KCG34_18285).
Acetyl adenylate <=> Acetyl-CoA. Acetyl adenylate + CoA <=> AMP + Acetyl-CoA (R00236, EC 6.2.1.1). Catalysed by acetyl-CoA synthetase: acs.
Acetyl-CoA => Acetoacetyl-CoA. 2 Acetyl-CoA <=> CoA + Acetoacetyl-CoA (R00238, EC 2.3.1.16, 2.3.1.9). Catalysed by acetyl-CoA C-acetyltransferase: KCG34_02055, KCG34_04345, KCG34_06275, KCG34_06310, KCG34_09255, KCG34_18625, KCG34_20770, KCG34_21260, KCG34_06155, KCG34_09475, KCG34_21635.
Acetyl-CoA => (S)-Malate. (S)-Malate + CoA <=> Acetyl-CoA + H2O + Glyoxylate (R00472, EC 2.3.3.9). Catalysed by malate synthase: KCG34_09740.
Acetyl-CoA => Malonyl-CoA. ATP + Acetyl-CoA + HCO3- <=> ADP + Orthophosphate + Malonyl-CoA (R00742, EC 6.4.1.2). Catalysed by acetyl-CoA carboxylase, biotin carboxylase subunit: accC (KCG34_24400); acetyl-CoA carboxylase carboxyl transferase subunit alpha: KCG34_19295; acetyl-CoA carboxylase carboxyl transferase subunit beta: KCG34_18690; acetyl-CoA carboxylase biotin carboxyl carrier protein: KCG34_24405.
Acetyl-CoA => alpha-Isopropylmalate. alpha-Isopropylmalate + CoA <=> Acetyl-CoA + 3-Methyl-2-oxobutanoic acid + H2O (R01213, EC 2.3.3.13). Catalysed by 2-isopropylmalate synthase: KCG34_09075.
Phosphoenolpyruvate => Pyruvate. Nucleoside triphosphate + Pyruvate <=> NDP + Phosphoenolpyruvate (R02320, EC 2.7.1.40). Catalysed by pyruvate kinase: pyk.
Oxaloacetate <=> Phosphoenolpyruvate. GTP + Oxaloacetate <=> GDP + Phosphoenolpyruvate + CO2 (R00431, EC 4.1.1.32). Catalysed by phosphoenolpyruvate carboxykinase (GTP): KCG34_07475.
Oxaloacetate <=> Phosphoenolpyruvate. ITP + Oxaloacetate <=> IDP + Phosphoenolpyruvate + CO2 (R00726, EC 4.1.1.32). Catalysed by phosphoenolpyruvate carboxykinase (GTP): KCG34_07475.
(S)-Malate <=> Fumarate. (S)-Malate <=> Fumarate + H2O (R01082, EC 4.2.1.2). Catalysed by fumarate hydratase, class II: fumC (KCG34_09235).
(S)-Lactate => Pyruvate. (S)-Lactate + 2 Ferricytochrome c <=> Pyruvate + 2 Ferrocytochrome c + 2 H+ (R00196, EC 1.1.2.3). Catalysed by L-lactate dehydrogenase (cytochrome): lldD (KCG34_02640), lldD (KCG34_12460).
Acetaldehyde <=> Acetyl-CoA. Acetaldehyde + CoA + NAD+ <=> Acetyl-CoA + NADH + H+ (R00228, EC 1.2.1.10). Catalysed by acetaldehyde dehydrogenase: KCG34_11035.
Acetaldehyde <=> Acetate. Acetaldehyde + NAD+ + H2O <=> Acetate + NADH + H+ (R00710, EC 1.2.1.3). Catalysed by aldehyde dehydrogenase (NAD+): KCG34_10695, KCG34_11275, KCG34_19845.
Acetaldehyde <=> Acetate. Acetaldehyde + NADP+ + H2O <=> Acetate + NADPH + H+ (R00711, EC 1.2.1.-). Catalysed by aldehyde dehydrogenase: KCG34_07105.
Ethanol <=> Acetaldehyde. Ethanol + NAD+ <=> Acetaldehyde + NADH + H+ (R00754, EC 1.1.1.1). Catalysed by S-(hydroxymethyl)glutathione dehydrogenase / alcohol dehydrogenase: KCG34_02395, KCG34_17540; alcohol dehydrogenase, propanol-preferring: KCG34_22360.
(R)-S-Lactoylglutathione => (R)-Lactate. (R)-S-Lactoylglutathione + H2O <=> Glutathione + (R)-Lactate (R01736, EC 3.1.2.6). Catalysed by hydroxyacylglutathione hydrolase: KCG34_03935, gloB (KCG34_15570).
(R)-S-Lactoylglutathione <=> Methylglyoxal. (R)-S-Lactoylglutathione <=> Glutathione + Methylglyoxal (R02530, EC 4.4.1.5). Catalysed by lactoylglutathione lyase: KCG34_04375.

Compounds on the reference map, across all species
Pyruvate; Acetyl-CoA; Acetate; Oxaloacetate; Succinate; Formate; Thiamin diphosphate; Phosphoenolpyruvate; Malonyl-CoA; Acetaldehyde; Fumarate; (S)-Malate; (S)-Lactate; Acetyl phosphate; (R)-Lactate; Acetoacetyl-CoA; (S)-Lactaldehyde; Ethanol; Methylglyoxal; (R)-Lactaldehyde; (R)-2-Hydroxybutane-1,2,4-tricarboxylate; (R)-2-Ethylmalate; alpha-Isopropylmalate; Acetylenedicarboxylate; (R)-S-Lactoylglutathione; 2-Hydroxyethylenedicarboxylate; 2-(alpha-Hydroxyethyl)thiamine diphosphate; Acetyl adenylate; 2-Propylmalate; Enzyme N6-(lipoyl)lysine; Enzyme N6-(dihydrolipoyl)lysine; [Dihydrolipoyllysine-residue acetyltransferase] S-acetyldihydrolipoyllysine

Modules complete in this genome
Phosphate acetyltransferase-acetate kinase pathway, acetyl-CoA => acetate (M00579)
CAM (Crassulacean acid metabolism), dark (M00168)
Pyruvate oxidation, pyruvate => acetyl-CoA (M00307)
CAM (Crassulacean acid metabolism), light (M00169)

Related pathways
Glycolysis / Gluconeogenesis; Citrate cycle (TCA cycle); Fatty acid biosynthesis; Alanine, aspartate and glutamate metabolism; Glycine, serine and threonine metabolism; Valine, leucine and isoleucine biosynthesis; Lysine biosynthesis; Glyoxylate and dicarboxylate metabolism; Propanoate metabolism; Butanoate metabolism; Nicotinate and nicotinamide metabolism
